Organism: Microvirga aerophila. Proteins placed by automatic annotation (unreviewed entries).

Sub-pathway: L-homocysteine from O-succinyl-L-homoserine
Step 1 of 1. Genes: metZ (MAE02_17070, A0A512BPX6)
  O-succinyl-L-homoserine + hydrogen sulfide = L-homocysteine + succinate [RHEA:27826]

Sub-pathway: L-homoserine from L-aspartate
Step 1 of 3: aspartate kinase (EC 2.7.2.4). Genes: lysC (MAE02_04100, A0A512BL70)
  L-aspartate + ATP = 4-phospho-L-aspartate + ADP [RHEA:23776]
Step 2 of 3: aspartate-semialdehyde dehydrogenase (EC 1.2.1.11). Genes: asd (MAE02_42120, A0A512BX41)
  L-aspartate 4-semialdehyde + phosphate + NADP(+) = 4-phospho-L-aspartate + NADPH + H(+) [RHEA:24284]

Sub-pathway: L-methionine from L-homocysteine (MetH route)
Step 1 of 1: methionine synthase (EC 2.1.1.13). Genes: metH (MAE02_04760, A0A512BLE4)
  (6S)-5-methyl-5,6,7,8-tetrahydrofolate + L-homocysteine = (6S)-5,6,7,8-tetrahydrofolate + L-methionine [RHEA:11172]

Sub-pathway: O-acetyl-L-homoserine from L-homoserine
Step 1 of 1: homoserine O-acetyltransferase (EC 2.3.1.31). Genes: metX (MAE02_03760, A0A512BL46)
  L-homoserine + acetyl-CoA = O-acetyl-L-homoserine + CoA [RHEA:13701]

Not placed at a step:
Other members. Genes: hom (MAE02_06970, A0A512BM09)

Pathway: L-methionine biosynthesis via de novo pathway (amino-acid biosynthesis) in Microvirga aerophila.
